A KEGG organism pathway
Organism: Tinamus guttatus (white-throated tinamou) (Eukaryotes > Animals > Birds > Palaeognathae)
Derived from the reference map by orthology, which does not show that the pathway is active here.
Only part of this genome's gene assignments is listed here.

Reactions:
- Thiamin monophosphate => Thiamine. Thiamin monophosphate + H2O <=> Thiamine + Orthophosphate (R02135, EC 3.1.3.1, 3.1.3.2). Catalysed by alkaline phosphatase: ALPI (104575125), 104575126; low molecular weight phosphotyrosine protein phosphatase: ACP1 (104565007).
- Thiamine => Thiamin diphosphate. ATP + Thiamine <=> AMP + Thiamin diphosphate (R00619, EC 2.7.6.2). Catalysed by thiamine pyrophosphokinase: TPK1 (104568588).
- Thiamin diphosphate => Thiamin monophosphate. Thiamin diphosphate + H2O <=> Thiamin monophosphate + Orthophosphate (R00615, EC 3.6.1.15). Catalysed by nucleoside-triphosphatase: NTPCR (104567968).
- Thiamin diphosphate => Thiamin triphosphate. Thiamin diphosphate + ADP <=> Thiamin triphosphate + AMP (R11319, EC 2.7.4.3). Catalysed by adenylate kinase: AK7 (104568010), AK5 (104571275), AK2 (104573000), AK8 (104579943).
- [Enzyme]-cysteine + L-Cysteine => [Enzyme]-S-sulfanylcysteine. [Enzyme]-cysteine + L-Cysteine <=> [Enzyme]-S-sulfanylcysteine + L-Alanine (R07460, EC 2.8.1.7). Catalysed by cysteine desulfurase: NFS1 (104569713).

This pathway is Thiamine metabolism - Tinamus guttatus (white-throated tinamou).
KEGG pathway tgt00730
Class: Metabolism > Metabolism of cofactors and vitamins
